Organism: Grimontia sedimenti. Proteins placed by automatic annotation (unreviewed entries).

Sub-pathway: isopentenyl diphosphate from 1-deoxy-D-xylulose 5-phosphate
Step 1 of 6: 1-deoxy-D-xylulose-5-phosphate reductoisomerase (EC 1.1.1.267). Genes: ispC (G5S52_19680, A0A6M1RC00)
  2-C-methyl-D-erythritol 4-phosphate + NADP(+) = 1-deoxy-D-xylulose 5-phosphate + NADPH + H(+) [RHEA:13717]
Step 2 of 6: 2-C-methyl-D-erythritol 4-phosphate cytidylyltransferase (EC 2.7.7.60). Genes: ispD (G5S52_21335, A0A6M1RKY0)
  2-C-methyl-D-erythritol 4-phosphate + CTP + H(+) = 4-CDP-2-C-methyl-D-erythritol + diphosphate [RHEA:13429]
Step 3 of 6: 4-(cytidine 5'-diphospho)-2-C-methyl-D-erythritol kinase (EC 2.7.1.148). Genes: ispE (G5S52_18435, A0A6M1RN45)
  4-CDP-2-C-methyl-D-erythritol + ATP = 4-CDP-2-C-methyl-D-erythritol 2-phosphate + ADP + H(+) [RHEA:18437]
Step 4 of 6: 2-C-methyl-D-erythritol 2,4-cyclodiphosphate synthase (EC 4.6.1.12). Genes: ispF (G5S52_21330, A0A6M1RPJ7)
  4-CDP-2-C-methyl-D-erythritol 2-phosphate = 2-C-methyl-D-erythritol 2,4-cyclic diphosphate + CMP [RHEA:23864]
Step 5 of 6: (E)-4-hydroxy-3-methylbut-2-enyl-diphosphate synthase (flavodoxin) (EC 1.17.7.3). Genes: ispG (G5S52_08200, A0A6M1RH91)
  (2E)-4-hydroxy-3-methylbut-2-enyl diphosphate + oxidized [flavodoxin] + H2O + 2 H(+) = 2-C-methyl-D-erythritol 2,4-cyclic diphosphate + reduced [flavodoxin] [RHEA:43604]
Step 6 of 6: 4-hydroxy-3-methylbut-2-enyl diphosphate reductase (EC 1.17.7.4). Genes: ispH (G5S52_17935, A0A6M1RGR7)
  dimethylallyl diphosphate + 2 oxidized [2Fe-2S]-[ferredoxin] + H2O = (2E)-4-hydroxy-3-methylbut-2-enyl diphosphate + 2 reduced [2Fe-2S]-[ferredoxin] + 2 H(+) [RHEA:24825]
  isopentenyl diphosphate + 2 oxidized [2Fe-2S]-[ferredoxin] + H2O = (2E)-4-hydroxy-3-methylbut-2-enyl diphosphate + 2 reduced [2Fe-2S]-[ferredoxin] + 2 H(+) [RHEA:24488]

Pathway: isopentenyl diphosphate biosynthesis via DXP pathway (isoprenoid biosynthesis) in Grimontia sedimenti.
